# Lipoic acid metabolism - Salimicrobium sp. PL1-032A
KEGG pathway sapl00785
Organism: Salimicrobium sp. PL1-032A (Prokaryotes > Bacteria > Bacilli > Salimicrobium)
The steps and any description are KEGG's general ones. This genome's genes are matched to them by orthology.
Only part of this genome's gene assignments is listed here.
Class: Metabolism > Metabolism of cofactors and vitamins

Glycine cleavage system (module M00621, partly present)
(1) Glycine + Lipoylprotein => [Protein]-S8-aminomethyldihydrolipoyllysine + CO2. Reaction R03425.
(2) [Protein]-S8-aminomethyldihydrolipoyllysine + Tetrahydrofolate <=> Dihydrolipoylprotein + 5,10-Methylenetetrahydrofolate + Ammonia (R04125, EC 2.1.2.10). Catalysed by glycine cleavage system T protein (aminomethyltransferase): gcvT (U0355_06505).
(3) Dihydrolipoylprotein <=> Lipoylprotein. Dihydrolipoylprotein + NAD+ <=> Lipoylprotein + NADH + H+ (R03815, EC 1.8.1.4). Catalysed by dihydrolipoyl dehydrogenase: lpdA (U0355_06655), lpdA (U0355_08290).
(4) From the substrate of step 2: Glycine + Tetrahydrofolate => Ammonia + 5,10-Methylenetetrahydrofolate. Glycine + Tetrahydrofolate + NAD+ <=> 5,10-Methylenetetrahydrofolate + Ammonia + CO2 + NADH + H+ (R01221, EC 1.4.1.27). Catalysed by dihydrolipoyl dehydrogenase: lpdA; glycine cleavage system T protein (aminomethyltransferase): gcvT; glycine cleavage system H protein: gcvH (U0355_04650).

Lipoic acid biosynthesis, plants and bacteria, octanoyl-ACP => dihydrolipoyl-E2/H (module M00881, partly present)
(1) Octanoyl-[acp] => [Lipoyl-carrier protein E2]-N6-octanoyl-L-lysine. Reaction R12427.
(2) [Lipoyl-carrier protein E2]-N6-octanoyl-L-lysine => Enzyme N6-(dihydrolipoyl)lysine. [Lipoyl-carrier protein E2]-N6-octanoyl-L-lysine + [Fe-S] cluster scaffold protein carrying a [4Fe-4S]2+ cluster + 2 S-Adenosyl-L-methionine + 2 Reduced [2Fe-2S] ferredoxin + 8 H+ <=> Enzyme N6-(dihydrolipoyl)lysine + [Fe-S] cluster scaffold protein + 2 Hydrogen sulfide + 4 Fe2+ + 2 L-Methionine + 2 5'-Deoxyadenosine + 2 Oxidized [2Fe-2S] ferredoxin (R12423, EC 2.8.1.8). Catalysed by lipoyl synthase: lipA (U0355_11530).
(3) From the substrate of step 1: Octanoyl-[acp] => [Glycine cleavage system H]-N6-octanoyl-L-lysine. Reaction R12428.
(4) [Glycine cleavage system H]-N6-octanoyl-L-lysine => Dihydrolipoylprotein. [Glycine cleavage system H]-N6-octanoyl-L-lysine + [Fe-S] cluster scaffold protein carrying a [4Fe-4S]2+ cluster + 2 S-Adenosyl-L-methionine + 2 Reduced [2Fe-2S] ferredoxin + 8 H+ <=> Dihydrolipoylprotein + [Fe-S] cluster scaffold protein + 2 Hydrogen sulfide + 4 Fe2+ + 2 L-Methionine + 2 5'-Deoxyadenosine + 2 Oxidized [2Fe-2S] ferredoxin (R12424, EC 2.8.1.8). Catalysed by lipoyl synthase: lipA.

Further reactions
* Pyruvate + Thiamin diphosphate => 2-(alpha-Hydroxyethyl)thiamine diphosphate. Pyruvate + Thiamin diphosphate <=> 2-(alpha-Hydroxyethyl)thiamine diphosphate + CO2 (R00014, EC 1.2.4.1). Catalysed by pyruvate dehydrogenase E1 component subunit alpha: pdhA (U0355_08305); pyruvate dehydrogenase E1 component subunit beta: U0355_08300.
* 2-(alpha-Hydroxyethyl)thiamine diphosphate + Enzyme N6-(lipoyl)lysine <=> [Dihydrolipoyllysine-residue acetyltransferase] S-acetyldihydrolipoyllysine + Thiamin diphosphate (R03270, EC 1.2.4.1). Catalysed by pyruvate dehydrogenase E1 component subunit alpha: pdhA; pyruvate dehydrogenase E1 component subunit beta: U0355_08300.
* Enzyme N6-(dihydrolipoyl)lysine <=> Enzyme N6-(lipoyl)lysine. Enzyme N6-(dihydrolipoyl)lysine + NAD+ <=> Enzyme N6-(lipoyl)lysine + NADH + H+ (R07618, EC 1.8.1.4). Catalysed by dihydrolipoyl dehydrogenase: lpdA.
* [Dihydrolipoyllysine-residue succinyltransferase] S-glutaryldihydrolipoyllysine => Enzyme N6-(dihydrolipoyl)lysine + Glutaryl-CoA. Glutaryl-CoA + Enzyme N6-(dihydrolipoyl)lysine <=> CoA + [Dihydrolipoyllysine-residue succinyltransferase] S-glutaryldihydrolipoyllysine (R02571, EC 2.3.1.61). Catalysed by 2-oxoglutarate dehydrogenase E2 component (dihydrolipoamide succinyltransferase): odhB (U0355_11515).
* [Dihydrolipoyllysine-residue succinyltransferase] S-succinyldihydrolipoyllysine => Succinyl-CoA + Enzyme N6-(dihydrolipoyl)lysine. Succinyl-CoA + Enzyme N6-(dihydrolipoyl)lysine <=> CoA + [Dihydrolipoyllysine-residue succinyltransferase] S-succinyldihydrolipoyllysine (R02570, EC 2.3.1.61). Catalysed by 2-oxoglutarate dehydrogenase E2 component (dihydrolipoamide succinyltransferase): odhB.
